Glycosphingolipid biosynthesis - ganglio series - Maniola jurtina (meadow brown)
KEGG pathway mju00604
Organism: Maniola jurtina (meadow brown) (Eukaryotes > Animals > Insects > Lepidoptera)
Derived from the reference map by orthology, which does not show that the pathway is active here.
Class: Metabolism > Glycan biosynthesis and metabolism

## Reactions
- GA2 => Asialo-GM1. UDP-D-galactose + GA2 <=> UDP + Asialo-GM1 (R05956, EC 2.4.1.62). Catalysed by ganglioside galactosyltransferase: 123865038.
- GM2 => GM1. UDP-D-galactose + GM2 <=> UDP + GM1 (R05941, EC 2.4.1.62). Catalysed by ganglioside galactosyltransferase: 123865038.
- GM2 => GM3. GM2 + H2O <=> GM3 + N-Acetyl-D-galactosamine (R06004, EC 3.2.1.52). Catalysed by hexosaminidase: Hexo2 (123868295), Hexo1 (123869918), 123875530, 123875531.
- GD2 => GD1b. UDP-D-galactose + GD2 <=> UDP + GD1b (R05948, EC 2.4.1.62). Catalysed by ganglioside galactosyltransferase: 123865038.
- GT2 => GT1c. UDP-D-galactose + GT2 <=> UDP + GT1c (R05953, EC 2.4.1.62). Catalysed by ganglioside galactosyltransferase: 123865038.

## Other genes on the map
- 123872579: acetyl-coenzyme A transporter 1 [K03372; EC 2.3.1.-]
